Pyrimidine salvage in Ammonifex degensii KC4

Genome GCF_000024605.1 (Clostridia); 6 of 11 orthologous groups present.

- Cdd, Cytidine deaminase (COG0295; EC 3.5.4.5): ADEG_RS00675 (WP_015738188.1, 126 aa)
  (1) cytidine + H2O + H(+) = uridine + NH4(+). (2) 2'-deoxycytidine + H2O + H(+) = 2'-deoxyuridine + NH4(+)
- SsnA, Cytosine deaminase (COG0402; EC 3.5.4.1): ADEG_RS04900 (WP_015738979.1, 439 aa)
  cytosine + H2O + H(+) = uracil + NH4(+)
- PyrR, Uracil phosphoribosyltransferase (COG2065; EC 2.4.2.9): ADEG_RS01850 (WP_041458755.1, 191 aa)
  UMP + diphosphate = 5-phospho-alpha-D-ribose 1-diphosphate + uracil
- Udk, Uridine kinase (COG0572; EC 2.7.1.48): ADEG_RS11440 (WP_015739822.1, 299 aa)
  (1) uridine + ATP = UMP + ADP + H(+). (2) cytidine + ATP = CMP + ADP + H(+)
- DeoA, Thymidine phosphorylase (COG0213; EC 2.4.2.4): ADEG_RS06660 (WP_015739302.1, 433 aa)
  thymidine + phosphate = 2-deoxy-alpha-D-ribose 1-phosphate + thymine
- NrdA, Ribonucleotide reductase alpha subunit (COG0209; EC 1.17.4.1): ADEG_RS02235 (WP_015738472.1, 955 aa)
  a 2'-deoxyribonucleoside 5'-diphosphate + [thioredoxin]-disulfide + H2O = a ribonucleoside 5'-diphosphate + [thioredoxin]-dithiol
Not found in this genome: Upp (COG0035), NrdB (COG0208), Tdk (COG1435), Udp (COG2820), URH1 (COG1957)
